# Protein biosynthesis > aminoacyl-tRNA synthetase activities > tyrosine-tRNA ligase

Organism: Dioscorea dumetorum
Source: MapMan bin assignment (PLAZA 5.0)

Genes assigned to this bin (2):
- DDU430G0190
- DDU539G0083

Identifier: 17.2.21
Parent bin: Protein biosynthesis > aminoacyl-tRNA synthetase activities
